Lipoprotein biosynthesis (signal peptide cleavage) in Kosakonia oryziphila

Class: Protein modification. Proteins placed by automatic annotation (unreviewed entries).

Other members. Genes: lspA (GA0061070_1001112, A0A1C3Z0L9)
